Organism: Oryza sativa Kitaake
Source: MapMan bin assignment (PLAZA 5.0)

Component KNOLLE (1):
OsKitaake03g330100

Component NPSN11 (1):
OsKitaake06g282500

Component SYP71 (3):
OsKitaake01g282000, OsKitaake05g255100, OsKitaake09g070200

Component VAMP721/VAMP722 (5):
OsKitaake12g227300 OsKitaake03g051600 OsKitaake07g089600 OsKitaake03g379500 OsKitaake07g061300

MapMan bin: Cell cycle organisation > cytokinesis > cell-plate formation > SNARE cell-plate vesicle fusion complex
Identifier: 13.4.2.3
Parent bin: Cell cycle organisation > cytokinesis > cell-plate formation
Child terms with annotated genes: Cell cycle organisation > cytokinesis > cell-plate formation > SNARE cell-plate vesicle fusion complex > Qa-SNARE component KNOLLE (1); Cell cycle organisation > cytokinesis > cell-plate formation > SNARE cell-plate vesicle fusion complex > Qb-SNARE component NPSN11 (1); Cell cycle organisation > cytokinesis > cell-plate formation > SNARE cell-plate vesicle fusion complex > Qc-SNARE component SYP71 (3); Cell cycle organisation > cytokinesis > cell-plate formation > SNARE cell-plate vesicle fusion complex > R-SNARE component VAMP721/VAMP722 (5)
